One subsystem of EMBL GEMs Paracoccus saliphilus DSM 18447, a genome-scale metabolic model of Paracoccus saliphilus DSM 18447: 19 reactions and 27 genes.
The model file names no subsystems; reactions are grouped by the subsystem or pathway that their identifiers have in BiGG, VMH, KEGG or MetaCyc, so a group may be only a fragment of its pathway.

1. 3-deoxy-D-arabino-heptulosonate 7-phosphate synthetase, EC 2.5.1.54
   D-Erythrose 4-phosphate + H2O + Phosphoenolpyruvate → 2-Dehydro-3-deoxy-D-arabino-heptonate 7-phosphate + Phosphate  (cytosol)
   Genes: WP_076527151.1

2. 3-dehydroquinate synthase, EC 4.2.3.4
   2-Dehydro-3-deoxy-D-arabino-heptonate 7-phosphate → 3-Dehydroquinate + Phosphate  (cytosol)
   Genes: WP_076523414.1

3. 3-dehydroquinate dehydratase, irreversible, EC 4.2.1.10
   3-Dehydroquinate → 3-Dehydroshikimate + H2O  (cytosol)
   Genes: WP_076525420.1 or WP_076528133.1

4. Shikimate dehydrogenase, EC 1.1.1.282
   3-Dehydroshikimate + H+ + Nicotinamide adenine dinucleotide phosphate - reduced ⇌ Nicotinamide adenine dinucleotide phosphate + Shikimate  (cytosol)
   Genes: WP_076522192.1

5. Shikimate kinase, EC 2.7.1.71
   ATP + Shikimate → ADP + H+ + Shikimate 5-phosphate  (cytosol)
   Genes: WP_076523415.1

6. 3-phosphoshikimate 1-carboxyvinyltransferase, EC 2.5.1.19
   Phosphoenolpyruvate + Shikimate 5-phosphate ⇌ 5-O-(1-Carboxyvinyl)-3-phosphoshikimate + Phosphate  (cytosol)
   Genes: WP_076527013.1

7. Chorismate synthase, EC 4.2.3.5
   5-O-(1-Carboxyvinyl)-3-phosphoshikimate → Chorismate + Phosphate  (cytosol)
   Genes: WP_076522351.1

8. Anthranilate synthase, EC 4.1.3.27
   Chorismate + L-Glutamine → Anthranilate + L-Glutamate + H+ + Pyruvate  (cytosol)
   Genes: WP_076524301.1 and WP_076524309.1

9. Anthranilate phosphoribosyltransferase, EC 2.4.2.18
   Anthranilate + 5-Phospho-alpha-D-ribose 1-diphosphate → Diphosphate + N-(5-Phospho-D-ribosyl)anthranilate  (cytosol)
   Genes: WP_076524299.1

10. Phosphoribosylanthranilate isomerase (irreversible), EC 5.3.1.24
   N-(5-Phospho-D-ribosyl)anthranilate → 1-(2-Carboxyphenylamino)-1-deoxy-D-ribulose 5-phosphate  (cytosol)
   Genes: WP_076523345.1

11. Indole-3-glycerol-phosphate synthase, EC 4.1.1.48
   1-(2-Carboxyphenylamino)-1-deoxy-D-ribulose 5-phosphate + H+ → C'-(3-Indolyl)-glycerol 3-phosphate + CO2 + H2O  (cytosol)
   Genes: WP_076523638.1

12. Tryptophan synthase (indoleglycerol phosphate), EC 4.2.1.20
   C'-(3-Indolyl)-glycerol 3-phosphate + L-Serine → Glyceraldehyde 3-phosphate + H2O + L-Tryptophan  (cytosol)
   Genes: WP_076523341.1 and WP_076523358.1

13. Tryptophan synthase (indoleglycerol phosphate), EC 4.2.1.20
   C'-(3-Indolyl)-glycerol 3-phosphate → Glyceraldehyde 3-phosphate + Indole  (cytosol)
   Genes: WP_076523358.1

14. Tryptophan synthase (indole), EC 4.2.1.20
   Indole + L-Serine → H2O + L-Tryptophan  (cytosol)
   Genes: WP_076523341.1 or WP_076527841.1

15. Phenylalanine transaminase, EC 2.6.1.9
   2-Oxoglutarate + L-Phenylalanine ⇌ L-Glutamate + Phenylpyruvate  (cytosol)
   Genes: WP_076522433.1 or WP_076522659.1 or WP_076524305.1 or WP_076525580.1 or WP_076526136.1 or WP_076526398.1 or WP_076527552.1

16. Tyrosine transaminase, EC 2.6.1.1, 2.6.1.5, 2.6.1.57
   2-Oxoglutarate + L-Tyrosine ⇌ 3-(4-Hydroxyphenyl)pyruvate + L-Glutamate  (cytosol)
   Genes: WP_076522433.1 or WP_076522659.1 or WP_076524305.1 or WP_076525580.1 or WP_076526136.1 or WP_076526398.1

17. Chorismate mutase, EC 5.4.99.5
   Chorismate → Prephenate  (cytosol)
   Genes: WP_076527255.1

18. Prephenate dehydrogenase, EC 1.3.1.12
   Nicotinamide adenine dinucleotide + Prephenate → 3-(4-Hydroxyphenyl)pyruvate + CO2 + Nicotinamide adenine dinucleotide - reduced  (cytosol)
   Genes: WP_076525582.1 or WP_076527013.1 or WP_076527255.1 or WP_084203138.1

19. Prephenate dehydratase, EC 4.2.1.91
   H+ + Prephenate → CO2 + H2O + Phenylpyruvate  (cytosol)
   Genes: WP_076525837.1

Genes: WP_076524299.1, WP_076524301.1, WP_076524309.1, WP_076527255.1, WP_076522351.1, WP_076527151.1, WP_076523414.1, WP_076525420.1, WP_076528133.1, WP_076523638.1, WP_076522433.1, WP_076522659.1, WP_076524305.1, WP_076525580.1, WP_076526136.1, WP_076526398.1, WP_076527552.1, WP_076525582.1, WP_076527013.1, WP_084203138.1, WP_076525837.1, WP_076523345.1, WP_076522192.1, WP_076523415.1, WP_076523341.1, WP_076523358.1, WP_076527841.1

Subsystem: Tyrosine, Tryptophan, and Phenylalanine Metabolism